Glycerophospholipid metabolism in Bradyrhizobium centrolobii

Class: Membrane lipid metabolism. Proteins placed by automatic annotation (unreviewed entries).

Member: glycerol-3-phosphate dehydrogenase [NAD(P)(+)] (EC 1.1.1.94); glycerol-3-phosphate dehydrogenase (NAD(+)) (EC 1.1.1.8). Genes: gpsA (AYJ54_36270, A0A176Y7X9)
  sn-glycerol 3-phosphate + NAD(+) = dihydroxyacetone phosphate + NADH + H(+) [RHEA:11092]
  sn-glycerol 3-phosphate + NADP(+) = dihydroxyacetone phosphate + NADPH + H(+) [RHEA:11096]
